Glycogen biosynthesis in Planktothrix agardhii NIVA-CYA 126/8

Class: Glycan biosynthesis. Proteins placed by automatic annotation (unreviewed entries).

Member: glucose-1-phosphate adenylyltransferase (EC 2.7.7.27). Genes: glgC (A19Y_0254, A0A073CBK6)
  alpha-D-glucose 1-phosphate + ATP + H(+) = ADP-alpha-D-glucose + diphosphate [RHEA:12120]
Member: starch synthase (EC 2.4.1.21). Genes: glgA (A19Y_2885, A0A073CIK3), glgA (A19Y_0590, A0A073CP59)
  [(1->4)-alpha-D-glucosyl](n) + ADP-alpha-D-glucose = [(1->4)-alpha-D-glucosyl](n+1) + ADP + H(+) [RHEA:18189]
Other members. Genes: glgB (A19Y_3026, A0A073CIE3)
